Organism: Mus musculus (translated from human by orthology)
Evidence: text mining, prediction, high-throughput screens or automatic expansion of pathway diagrams; not curated as such by hand

Text-mined or predicted regulation:
- Transcription factors without a cited paper, each regulates transcription of [this gene product]: Ctcf, E2f1, Egr1 [PAZAR, DoRothEA confidence D]

Target: Ankrd53
Identifier: Q3V0J4
Protein name: Ankyrin repeat domain-containing protein 53